Organism: Maribacter caenipelagi. Proteins placed by automatic annotation (unreviewed entries).

Sub-pathway: CoA from (R)-pantothenate
Step 1 of 5: pantothenate kinase (EC 2.7.1.33). Genes: coaX (DFQ03_3515, A0A4R7D060)
  (R)-pantothenate + ATP = (R)-4'-phosphopantothenate + ADP + H(+) [RHEA:16373]
Step 3 of 5: phosphopantothenoylcysteine decarboxylase (EC 4.1.1.36); phosphopantothenate--cysteine ligase (CTP) (EC 6.3.2.5). Genes: coaBC (DFQ03_1923, A0A4R7D4M9)
  N-[(R)-4-phosphopantothenoyl]-L-cysteine + H(+) = (R)-4'-phosphopantetheine + CO2 [RHEA:16793]
  (R)-4'-phosphopantothenate + L-cysteine + CTP = N-[(R)-4-phosphopantothenoyl]-L-cysteine + CMP + diphosphate + H(+) [RHEA:19397]
Step 4 of 5: pantetheine-phosphate adenylyltransferase (EC 2.7.7.3). Genes: coaD (DFQ03_3639, A0A4R7CUW0)
  (R)-4'-phosphopantetheine + ATP + H(+) = 3'-dephospho-CoA + diphosphate [RHEA:19801]
Step 5 of 5: dephospho-CoA kinase (EC 2.7.1.24). Genes: coaE (DFQ03_1917, A0A4R7D8F2)
  3'-dephospho-CoA + ATP = ADP + CoA + H(+) [RHEA:18245]

Pathway: coenzyme A biosynthesis (cofactor biosynthesis) in Maribacter caenipelagi.
